Pathway: beta-Lactam resistance - Desulfarculus baarsii
KEGG pathway dbr01501
Organism: Desulfarculus baarsii (Prokaryotes > Bacteria > Thermodesulfobacteriota > Desulfarculus)
Genes are placed on KEGG's reference pathway by orthology. The organism may not use every step.
Class: Human Diseases > Drug resistance: antimicrobial

Interactions and regulation (reference wiring, genes placed by orthology):
- Deba_2488 [penP] inhibits beta-Lactam antibiotics.
- beta-Lactam antibiotics inhibits Deba_2744 [mrcA], Deba_0280 [mrdA], Deba_2787 [ftsI] and the complex of Deba_1784 [acrB]/Deba_0021 [acrB] + Deba_1785 [acrA]/Deba_0623 [acrA] + Deba_1773 [tolC]/Deba_1783 [oprM]/Deba_2181 [oprM].
- beta-Lactam antibiotics indirectly activates Deba_2396 [ampG].
- Deba_2396 [ampG] indirectly activates Deba_0806 [nagZ].

Genes:
- Deba_2396: major facilitator superfamily MFS_1 [K08218]
- Deba_0806: glycoside hydrolase family 3 domain protein [K01207; EC 3.2.1.52]
- Deba_2488: Beta-lactamase [K17836; EC 3.5.2.6]
- Deba_1785: efflux transporter, RND family, MFP subunit [K03585]
- Deba_0623: efflux transporter, RND family, MFP subunit [K03585]
- Deba_1784: transporter, hydrophobe/amphiphile efflux-1 (HAE1) family [K18138]
- Deba_0021: transporter, hydrophobe/amphiphile efflux-1 (HAE1) family [K18138]
- Deba_1783: RND efflux system, outer membrane lipoprotein, NodT family [K18139]
- Deba_2181: RND efflux system, outer membrane lipoprotein, NodT family [K18139]
- Deba_1773: outer membrane efflux protein [K12340]
- Deba_2744: penicillin-binding protein, 1A family [K05366; EC 2.4.99.28, 3.4.16.4]
- Deba_0280: penicillin-binding protein 2 [K05515; EC 3.4.16.4]
- Deba_2787: Peptidoglycan glycosyltransferase [K03587; EC 3.4.16.4]
